One subsystem of EMBL GEMs Legionella tucsonensis ATCC 49180, a genome-scale metabolic model of Legionella tucsonensis ATCC 49180: 10 reactions and 11 genes.
The model file names no subsystems; reactions are grouped by the subsystem or pathway that their identifiers have in BiGG, VMH, KEGG or MetaCyc, so a group may be only a fragment of its pathway.

- L-Aspartate 4-semialdehyde + NADP+ + Phosphate <=> 4-Phospho-L-aspartate + H+ + NADPH in the cytosol. Aspartate-semialdehyde dehydrogenase (EC 1.2.1.11), encoded by WP_058520922.1.
- L-Aspartate + ATP <=> 4-Phospho-L-aspartate + ADP in the cytosol. Aspartate kinase (EC 2.7.2.4), encoded by WP_058520651.1.
- L-Allo-threonine + NADP+ <=> L-2-Amino-3-oxobutanoate + H+ + NADPH in the cytosol. L-allo-threonine dehydrogenase (EC 1.1.1.381), encoded by WP_058522110.1.
- L-Aspartate 4-semialdehyde + Pyruvate => 2,3-Dihydrodipicolinate + H+ + 2 H2O in the cytosol. Dihydrodipicolinate synthase, encoded by WP_058520865.1.
- 2,3-Dihydrodipicolinate + H+ + NADPH => NADP+ + 2,3,4,5-Tetrahydrodipicolinate in the cytosol. Dihydrodipicolinate reductase (NADPH) (EC 1.3.1.26), encoded by WP_058519691.1.
- H2O + Succinyl-CoA + 2,3,4,5-Tetrahydrodipicolinate => CoA + N-Succinyl-2-L-amino-6-oxoheptanedioate in the cytosol. Tetrahydrodipicolinate succinylase (EC 2.3.1.117), encoded by WP_058519864.1.
- 2-Oxoglutarate + N-Succinyl-LL-2,6-diaminoheptanedioate <=> L-Glutamate + N-Succinyl-2-L-amino-6-oxoheptanedioate in the cytosol. Succinyldiaminopimelate transaminase (EC 2.6.1.17), no gene assigned.
- H2O + N-Succinyl-LL-2,6-diaminoheptanedioate => LL-2,6-Diaminoheptanedioate + Succinate in the cytosol. Succinyl-diaminopimelate desuccinylase (EC 3.5.1.18), encoded by WP_058519951.1 or WP_058520845.1 or WP_058521584.1.
- LL-2,6-Diaminoheptanedioate <=> Meso-2,6-Diaminoheptanedioate in the cytosol. Diaminopimelate epimerase (EC 5.1.1.7), encoded by WP_058521517.1.
- Meso-2,6-Diaminoheptanedioate + H+ => CO2 + L-Lysine in the cytosol. Diaminopimelate decarboxylase (EC 4.1.1.20), encoded by WP_058520651.1 or WP_083498058.1.

Genes: WP_058520922.1, WP_058520651.1, WP_058522110.1, WP_083498058.1, WP_058521517.1, WP_058519691.1, WP_058520865.1, WP_058519951.1, WP_058520845.1, WP_058521584.1, WP_058519864.1

Subsystem: Threonine and Lysine Metabolism